Tricarboxylic acid cycle in Deinococcus irradiatisoli

Class: Carbohydrate metabolism. Proteins placed by automatic annotation (unreviewed entries).

Sub-pathway: isocitrate from oxaloacetate
Step 1 of 2: citrate synthase (unknown stereospecificity) (EC 2.3.3.16); citrate (Si)-synthase (EC 2.3.3.1). Genes: DKM44_01965 (A0A2Z3JAL8)
  oxaloacetate + acetyl-CoA + H2O = citrate + CoA + H(+) [RHEA:16845]
Step 2 of 2: aconitate hydratase (EC 4.2.1.3); 2-methylisocitrate dehydratase (EC 4.2.1.99). Genes: acnA (DKM44_09100, A0A2Z3JH62)
  citrate = D-threo-isocitrate [RHEA:10336]
  (2S,3R)-3-hydroxybutane-1,2,3-tricarboxylate = 2-methyl-cis-aconitate + H2O [RHEA:17941]

Sub-pathway: succinate from succinyl-CoA (ligase route)
Step 1 of 1: succinate--CoA ligase (ADP-forming) (EC 6.2.1.5); succinate--CoA ligase (GDP-forming) (EC 6.2.1.4). Genes: sucD (DKM44_08465, A0A2Z3JE64), sucC (DKM44_08460, A0A2Z3JR05)
  succinate + ATP + CoA = succinyl-CoA + ADP + phosphate [RHEA:17661]
  GTP + succinate + CoA = succinyl-CoA + GDP + phosphate [RHEA:22120]

Sub-pathway: fumarate from succinate (eukaryal route)
Step 1 of 1: succinate dehydrogenase (EC 1.3.5.1). Genes: DKM44_04715 (A0A2Z3JLE8)
  a quinone + succinate = fumarate + a quinol [RHEA:40523]

Sub-pathway: (S)-malate from fumarate
Step 1 of 1: fumarate hydratase (EC 4.2.1.2). Genes: fumC (DKM44_11805, A0A2Z3JF66)
  (S)-malate = fumarate + H2O [RHEA:12460]
